MapMan bin: Cytoskeleton organisation > microtubular network > microtubule dynamics > microtubule-stabilizing factor (WDL)
Species: Brassica oleracea
Database: MapMan bin assignment (PLAZA 5.0)
Identifier: 20.1.5.2
Parent bin: Cytoskeleton organisation > microtubular network > microtubule dynamics

Genes assigned to this bin (13):
- BolC1t00659H
- BolC7t46362H
- BolC3t16394H
- BolC3t14711H
- BolC5t32726H
- BolC3t15923H
- BolC9t56203H
- BolC3t21047H
- BolC4t22862H
- BolC6t39563H
- BolC7t44557H
- BolC5t34917H
- BolC1t04049H
